Cysteine and methionine metabolism - Babylonia areolata (ivory shell)
KEGG pathway barl00270
Organism: Babylonia areolata (ivory shell) (Eukaryotes > Animals > other Protostomes > Mollusks)
The steps and any description are KEGG's general ones. This genome's genes are matched to them by orthology.
Only part of this genome's gene assignments is listed here.
Class: Metabolism > Amino acid metabolism

Reactions
5'-Methylthioadenosine => S-Methyl-5-thio-D-ribose 1-phosphate. 5'-Methylthioadenosine + Orthophosphate <=> Adenine + S-Methyl-5-thio-D-ribose 1-phosphate (R01402, EC 2.4.2.28). Catalysed by 5'-methylthioadenosine phosphorylase: 143294814.
S-Methyl-5-thio-D-ribose 1-phosphate <=> S-Methyl-5-thio-D-ribulose 1-phosphate (R04420, EC 5.3.1.23). Catalysed by methylthioribose-1-phosphate isomerase: 143294703.
S-Methyl-5-thio-D-ribulose 1-phosphate => 2,3-Diketo-5-methylthiopentyl-1-phosphate. S-Methyl-5-thio-D-ribulose 1-phosphate <=> 2,3-Diketo-5-methylthiopentyl-1-phosphate + H2O (R07392, EC 4.2.1.109). Catalysed by methylthioribulose-1-phosphate dehydratase: 143301342.
4-Methylthio-2-oxobutanoic acid => L-Methionine. 4-Methylthio-2-oxobutanoic acid + L-Glutamate <=> L-Methionine + 2-Oxoglutarate (R07396, EC 2.6.1.5). Catalysed by tyrosine aminotransferase: 143285468.
L-Cystathionine => L-Homocysteine. L-Cystathionine + H2O <=> L-Homocysteine + Ammonia + Pyruvate (R01286, EC 4.4.1.13). Catalysed by kynurenine---oxoglutarate transaminase / cysteine-S-conjugate beta-lyase / glutamine---phenylpyruvate transaminase: 143275890.
L-Homocysteine => L-Methionine. 5-Methyltetrahydrofolate + L-Homocysteine <=> Tetrahydrofolate + L-Methionine (R00946, EC 2.1.1.13). Catalysed by 5-methyltetrahydrofolate--homocysteine methyltransferase: 143280954.
L-Serine + L-Homocysteine => L-Cystathionine. L-Serine + L-Homocysteine <=> L-Cystathionine + H2O (R01290, EC 4.2.1.22). Catalysed by cystathionine beta-synthase: 143291568.
O-Acetyl-L-serine + Hydrogen sulfide => L-Cysteine. O-Acetyl-L-serine + Hydrogen sulfide <=> L-Cysteine + Acetate (R00897, EC 2.5.1.47). Catalysed by cysteine synthase: 143287287.
S-Adenosylmethioninamine => 5'-Methylthioadenosine. S-Adenosylmethioninamine + Spermidine <=> 5'-Methylthioadenosine + Spermine (R02869, EC 2.5.1.22). Catalysed by spermine synthase: 143277950.
2-Oxobutanoate <=> (S)-2-Aminobutanoate. (S)-2-Aminobutanoate + 2-Oxoglutarate <=> 2-Oxobutanoate + L-Glutamate (R10991, EC 2.6.1.42). Catalysed by branched-chain amino acid aminotransferase: 143286597.
(S)-2-Aminobutanoate => gamma-L-Glutamyl-L-2-aminobutyrate. ATP + L-Glutamate + (S)-2-Aminobutanoate <=> ADP + Orthophosphate + gamma-L-Glutamyl-L-2-aminobutyrate (R10993, EC 6.3.2.2). Catalysed by glutamate---cysteine ligase catalytic subunit: 143291164; glutamate---cysteine ligase regulatory subunit: 143275720.
2-Oxobutanoate <=> (S)-2-Aminobutanoate. L-Alanine + 2-Oxobutanoate <=> Pyruvate + (S)-2-Aminobutanoate (R10992, EC 2.6.1.44). Catalysed by alanine-glyoxylate transaminase / (R)-3-amino-2-methylpropionate-pyruvate transaminase: 143285700.
L-Cysteine <=> Pyruvate. L-Cysteine + H2O <=> Hydrogen sulfide + Pyruvate + Ammonia (R00782, EC 4.4.1.13). Catalysed by kynurenine---oxoglutarate transaminase / cysteine-S-conjugate beta-lyase / glutamine---phenylpyruvate transaminase: 143275890.
L-Cysteine => 3-Sulfino-L-alanine. L-Cysteine + Oxygen <=> 3-Sulfino-L-alanine (R00893, EC 1.13.11.20). Catalysed by cysteine dioxygenase: 143277176.
3-Sulfino-L-alanine => 3-Sulfinylpyruvate. 3-Sulfino-L-alanine + 2-Oxoglutarate <=> 3-Sulfinylpyruvate + L-Glutamate (R02619, EC 2.6.1.1). Catalysed by aspartate aminotransferase, cytoplasmic: 143293711; aspartate aminotransferase, mitochondrial: 143286049.
Mercaptopyruvate => Pyruvate. Mercaptopyruvate + Thioredoxin <=> Hydrogen sulfide + Pyruvate + Thioredoxin disulfide (R03105, EC 2.8.1.2). Catalysed by thiosulfate/3-mercaptopyruvate sulfurtransferase: 143292465.
L-Cysteine <=> Mercaptopyruvate. L-Cysteine + 2-Oxoglutarate <=> Mercaptopyruvate + Glutamate (R00896, EC 2.6.1.1). Catalysed by aspartate aminotransferase, cytoplasmic: 143293711; aspartate aminotransferase, mitochondrial: 143286049.
L-Cysteate <=> 3-Sulfopyruvate. L-Cysteate + 2-Oxoglutarate <=> 3-Sulfopyruvate + L-Glutamate (R02433, EC 2.6.1.1). Catalysed by aspartate aminotransferase, cytoplasmic: 143293711; aspartate aminotransferase, mitochondrial: 143286049.
D-Cysteine => Pyruvate. D-Cysteine + H2O <=> Hydrogen sulfide + Ammonia + Pyruvate (R01874, EC 4.4.1.15). Catalysed by D-cysteine desulfhydrase: 143275258, 143275442.
L-Cystine => Thiocysteine. L-Cystine + H2O <=> Pyruvate + Ammonia + Thiocysteine (R02408, EC 4.4.1.13). Catalysed by kynurenine---oxoglutarate transaminase / cysteine-S-conjugate beta-lyase / glutamine---phenylpyruvate transaminase: 143275890.
L-Serine => Dehydroalanine. L-Serine <=> Dehydroalanine + H2O (R00590, EC 4.3.1.17). Catalysed by L-serine/L-threonine ammonia-lyase: 143288547.
O-Phospho-L-serine <=> 3-Phosphonooxypyruvate. O-Phospho-L-serine + 2-Oxoglutarate <=> 3-Phosphonooxypyruvate + L-Glutamate (R04173, EC 2.6.1.52). Catalysed by phosphoserine aminotransferase: 143277919.
O-Phospho-L-serine => L-Cysteine. O-Phospho-L-serine + Hydrogen sulfide <=> L-Cysteine + Orthophosphate (R07274, EC 2.5.1.47). Catalysed by cysteine synthase: 143287287.
(2R)-3-Sulfolactate <=> 3-Sulfopyruvate. (2R)-3-Sulfolactate + NAD+ <=> 3-Sulfopyruvate + NADH + H+ (R07136, EC 1.1.1.37). Catalysed by malate dehydrogenase: 143281425; malate dehydrogenase: 143288289.
